EMBL GEMs Rhizobium rhizogenes NBRC 13257: Cysteine Metabolism
Organism: Rhizobium rhizogenes NBRC 13257
11 reactions and 23 genes.
The model file names no subsystems; reactions are grouped by the subsystem or pathway that their identifiers have in BiGG, VMH, KEGG or MetaCyc, so a group may be only a fragment of its pathway.

1. Alanyl aminopeptidase (cys-gly) (AMPTASECG), EC 3.4.13.18
   Cys-Gly + H2O => L-Cysteine + Glycine  (cytosol)
   Genes: WP_007701802.1 or WP_007702533.1 or WP_042470187.1

2. Cysteine synthase  Thiosulfate (AHSERL4), EC 2.5.1.47, 2.5.1.49, 4.2.99.8
   O-Acetyl-L-serine + Reduced thioredoxin + Thiosulfate <=> Acetate + L-Cysteine + H+ + Sulfite + Oxidized thioredoxin  (cytosol)

3. Cysteine Desulfhydrase (CYSDS), EC 4.4.1.8
   L-Cysteine + H2O => Hydrogen sulfide + Ammonium + Pyruvate  (cytosol)
   Genes: WP_012650240.1 or WP_012650417.1 or WP_012651349.1

4. Cysteine synthase (CYSS), EC 2.5.1.65
   O-Acetyl-L-serine + Hydrogen sulfide => Acetate + L-Cysteine + H+  (cytosol)
   Genes: WP_007690901.1 or WP_007692720.1 or WP_007702797.1 or WP_042477201.1

5. Sulfate adenyltransferase (SADT2), EC 2.7.7.4
   ATP + GTP + H2O + Sulfate => Adenosine 5'-phosphosulfate + GDP + Phosphate + Diphosphate  (cytosol)
   Genes: WP_012651263.1 or (WP_007692623.1 and WP_012651087.1) or (WP_012651087.1 and WP_042470090.1)

6. Adenylyl-sulfate kinase (ADSK), EC 2.7.1.25
   Adenosine 5'-phosphosulfate + ATP => ADP + H+ + 3'-Phosphoadenylyl sulfate  (cytosol)

7. Phosphoadenylyl-sulfate reductase (thioredoxin) (PAPSR), EC 1.8.4.8
   3'-Phosphoadenylyl sulfate + Reduced thioredoxin => 2 H+ + Adenosine 3',5'-bisphosphate + Sulfite + Oxidized thioredoxin  (cytosol)
   Genes: WP_007698608.1

8. 3',5'-bisphosphate nucleotidase (BPNT), EC 3.1.3.7
   H2O + Adenosine 3',5'-bisphosphate => AMP + Phosphate  (cytosol)
   Genes: WP_012651312.1 or WP_042473196.1

9. Phosphoadenylyl-sulfate reductase (glutaredoxin) (PAPSR2), EC 1.8.4.8
   Glutaredoxin (reduced) + 3'-Phosphoadenylyl sulfate => Glutaredoxin (oxidized) + 2 H+ + Adenosine 3',5'-bisphosphate + Sulfite  (cytosol)
   Genes: WP_007696329.1 or WP_012652538.1

10. Serine O-acetyltransferase (SERAT), EC 2.3.1.30
   Acetyl-CoA + L-Serine <=> O-Acetyl-L-serine + CoA  (cytosol)
   Genes: WP_007693393.1 or WP_007696242.1 or WP_042473430.1

11. O-acetyl-L-serine sulfhydrylase (SLCYSS), EC 2.5.1.47
   O-Acetyl-L-serine + Thiosulfate => Acetate + S-Sulfo-L-cysteine  (cytosol)
   Genes: WP_042471917.1